2153354.10 (emmamglass/ProbioticsAndWomensHealth): Nitrotoluene degradation
Organism: Klebsiella huaxiensis
4 reactions and 5 genes.
The model file names no subsystems; reactions are grouped by the subsystem or pathway that their identifiers have in BiGG, VMH, KEGG or MetaCyc, so a group may be only a fragment of its pathway.
Identifiers like care:LT85_0244 are KEGG genes, often of other species, which seem to stand in for this genome's matching genes.

1. rxn07804 (rxn07804_c), EC 1.-.-.-
   Trinitrotoluene + 2 NADPH + 2 H+ ⇌ 4-Hydroxylamino-2,6-dinitrotoluene + H2O + 2 NADP  (cytosol)
   Genes: care:LT85_0244 or klw:DA718_20750 or klw:DA718_18890 or klw:DA718_12940

2. rxn07807 (rxn07807_c), EC 1.-.-.-
   2 NADH + 2 H+ + Trinitrotoluene ⇌ H2O + 2 NAD + 4-Hydroxylamino-2,6-dinitrotoluene  (cytosol)
   Genes: care:LT85_0244 or klw:DA718_20750 or klw:DA718_18890 or klw:DA718_12940

3. rxn07832 (rxn07832_c), EC 1.-.-.-
   2 NADH + 2 H+ + Trinitrotoluene ⇌ 2-Hydroxylamino-4,6-dinitrotoluene + H2O + 2 NAD  (cytosol)
   Genes: care:LT85_0244 or klw:DA718_20750 or klw:DA718_18890 or klw:DA718_12940

4. acetyl-CoA:2,4-diamino-6-nitrotoluene N-acetyltransferase (rxn07826_c), EC 2.3.1.5
   2,4-Diamino-6-nitrotoluene + Acetyl-CoA → 4-Acetamido-2-amino-6-nitrotoluene + CoA  (cytosol)
   Genes: mthd:A3224_07940